Organism: Hepatospora eriocheir. Proteins placed by automatic annotation (unreviewed entries).

Member: glutathione gamma-glutamate hydrolase (EC 3.4.19.13); gamma-glutamyltransferase (EC 2.3.2.2). Genes: GGT1 (HERIO_28, A0A1X0QED5)
  an S-substituted glutathione + H2O = an S-substituted L-cysteinylglycine + L-glutamate [RHEA:59468]
  an N-terminal (5-L-glutamyl)-[peptide] + an alpha-amino acid = 5-L-glutamyl amino acid + an N-terminal L-alpha-aminoacyl-[peptide] [RHEA:23904]
  glutathione + H2O = L-cysteinylglycine + L-glutamate [RHEA:28807]

Pathway: glutathione metabolism (sulfur metabolism) in Hepatospora eriocheir.
